S-adenosylmethioninamine biosynthesis in Eumeta japonica

Class: Amine and polyamine biosynthesis. Proteins placed by automatic annotation (unreviewed entries).

Sub-pathway: S-adenosylmethioninamine from S-adenosyl-L-methionine
Step 1 of 1: adenosylmethionine decarboxylase (EC 4.1.1.50). Genes: SamDC (EVAR_40461_1, A0A4C1X271), SamDC (EVAR_40469_1, A0A4C1X2C4)
  S-adenosyl-L-methionine + H(+) = S-adenosyl 3-(methylsulfanyl)propylamine + CO2 [RHEA:15981]
